Organism: Olea europaea
Source: MapMan bin assignment (PLAZA 5.0)

Genes assigned to this bin (12):
Oeu048337.1, Oeu023871.2, Oeu016797.1, Oeu035682.1, Oeu046679.1, Oeu033240.1, Oeu060061.1, Oeu059703.1, Oeu010668.1, Oeu038983.3, Oeu049190.1, Oeu010669.1

MapMan bin: Carbohydrate metabolism > nucleotide sugar biosynthesis > UDP-D-xylose biosynthesis > UDP-D-glucuronic acid decarboxylase
Identifier: 3.13.5.1
Parent bin: Carbohydrate metabolism > nucleotide sugar biosynthesis > UDP-D-xylose biosynthesis
